Path2Models BMID000000141880: Biotin metabolism
Organism: Mycobacterium ulcerans (strain Agy99)
11 reactions and 19 genes.
The model assigns no subsystems; reactions are grouped by the KEGG pathway of their KEGG reaction, so a group may be only a fragment of its pathway. Arrows are two-way because the pipeline did not curate directions.

1. Biotinyl-5'-AMP:apo-[carboxylase] ligase (AMP-forming), EC 6.3.4.10, 6.3.4.11, 6.3.4.15, 6.3.4.9
   H(+) + AMP + Holo-[carboxylase] ⇌ biotinyl-5'-AMP + Apo-[carboxylase]  (intracellular)
   Genes: MUL_2631

2. biotin:CoA ligase (AMP-forming), EC 6.2.1.11, 6.3.4.10, 6.3.4.11, 6.3.4.15, 6.3.4.9
   H(+) + ATP + biotin ⇌ diphosphate(3-) + biotinyl-5'-AMP  (intracellular)
   Genes: MUL_2631

3. 6-Carboxyhyxanoate:CoA ligase (AMP-forming), EC 6.2.1.14
   diphosphate(3-) + AMP + pimeloyl-CoA(5-) ⇌ CoA + pimelate(2-) + ATP  (intracellular)

4. dethiobiotin:sulfur sulfurtransferase, EC 2.8.1.6
   2 H(+) + dethiobiotin(1-) + 2 S-adenosyl-L-methionine + 2 e(-) + a sulfur acceptor ⇌ biotin + 2 5'-deoxyadenosine + 2 L-methionine zwitterion  (intracellular)
   Genes: MUL_1563

5. 7,8-Diaminononanoate:carbon-dioxide cyclo-ligase, EC 6.3.3.3
   3 H(+) + dethiobiotin(1-) + ADP + phosphate ⇌ 7,8-diaminononanoate cation + CO(2) + ATP  (intracellular)
   Genes: MUL_1561 or MetaCyc_GCUY_1731_MONOMER

6. 6-Carboxyhexanoyl-CoA:L-alanine C-carboxyhexanoyltransferase (decarboxylating), EC 2.3.1.47
   H(+) + L-alanine zwitterion + pimeloyl-CoA(5-) ⇌ 8-amino-7-oxononanoic acid zwitterion + CoA + CO(2)  (intracellular)
   Genes: MUL_1560 or MUL_4045 or MetaCyc_GCUY_4162_MONOMER or MetaCyc_GCUY_1730_MONOMER

7. S-Adenosyl-L-methionine:8-amino-7-oxononanoate aminotransferase, EC 2.6.1.62
   8-amino-7-oxononanoic acid zwitterion + S-adenosyl-L-methionine ⇌ 7,8-diaminononanoate cation + S-adenosyl-4-methylthio-2-oxobutanoate  (intracellular)
   Genes: MUL_1559 or MetaCyc_GCUY_1729_MONOMER

8. RXN-11484.c, EC 2.3.1.47
   8-amino-7-oxononanoic acid zwitterion + CO(2) + holo-[acyl-carrier protein] ⇌ Pimelyl-[acyl-carrier protein] + L-alanine zwitterion  (intracellular)
   Genes: MUL_1560 or MUL_4045

9. R04869, EC 3.4.-.-
   2 H2O + Holo-[carboxylase] ⇌ Biocytin + 2 a peptide  (intracellular)
   Genes: MUL_1332 or MUL_1334 or MUL_1764 or MUL_4242

10. 3-hydroxyglutaryl-[acp]-methyl-ester:NADP+ oxidoreductase, EC 1.1.1.100
   H(+) + NADPH + 3-Ketoglutaryl-[acp] methyl ester ⇌ NADP(+) + 3-Hydroxyglutaryl-[acp] methyl ester  (intracellular)
   Genes: MUL_1166 or MUL_3898 or MUL_4065 or MUL_4124 or MUL_4361

11. 3-hydroxypimeloyl-[acp]-methyl-ester:NADP+ oxidoreductase, EC 1.1.1.100
   H(+) + NADPH + 3-Ketopimeloyl-[acp] methyl ester ⇌ NADP(+) + 3-Hydroxypimeloyl-[acp] methyl ester  (intracellular)
   Genes: MUL_1166 or MUL_3898 or MUL_4065 or MUL_4124 or MUL_4361

Genes: MUL_2631, MUL_1563, MUL_1561, MetaCyc_GCUY_1731_MONOMER, MUL_1559, MetaCyc_GCUY_1729_MONOMER, MUL_1332, MUL_1334, MUL_1764, MUL_4242, MUL_1560, MUL_4045, MetaCyc_GCUY_4162_MONOMER, MetaCyc_GCUY_1730_MONOMER, MUL_1166, MUL_3898, MUL_4065, MUL_4124, MUL_4361